Carbohydrate-active enzymes of one genome, by CAZy family (locus or protein name [GenBank protein]).
Glycoside Hydrolases (GH) in 4 proteins; GlycosylTransferases (GT) in 7 proteins; Carbohydrate Esterases (CE) in 1 proteins; Carbohydrate-Binding Modules (CBM) in 5 proteins

GH77 (1): B1F83_01550 [AQT77332.1]
GH171 (1): B1F83_03875 [AQT77730.1]
GT5 (1): B1F83_04705 [AQT77872.1]
GT19 (1): B1F83_00040 [AQT77076.1]
GT28 (1): B1F83_04500 [AQT77834.1]
GT30 (1): B1F83_00910 [AQT77898.1]
GT35 (1): B1F83_01455 [AQT77906.1]
GT119 (2): B1F83_04495 [AQT77833.1]; B1F83_04290 [AQT77801.1]
CE11 (1): B1F83_03265 [AQT77625.1]
CBM48+GH13 (2): B1F83_02345 [AQT77469.1]; B1F83_01775 [AQT77372.1]
CBM50 (2): B1F83_02950 [AQT77569.1]; B1F83_03900 [AQT77734.1]
CBM50+CBM50 (1): B1F83_04490 [AQT77832.1]

The entry described above is Chlamydia gallinacea JX-1.